Organism: Aquilegia oxysepala
Source: MapMan bin assignment (PLAZA 5.0)

Genes assigned to this bin (3):
- Aqoxy5G01752
- Aqoxy5G01750
- Aqoxy5G01751

MapMan bin: Phytohormone action > jasmonic acid > biosynthesis > allene oxidase synthase (AOS)
Identifier: 11.7.1.3
Parent bin: Phytohormone action > jasmonic acid > biosynthesis
